EMBL GEMs Amycolatopsis sacchari DSM 44468: Threonine and Lysine Metabolism
Organism: Amycolatopsis sacchari DSM 44468
14 reactions and 23 genes.
The model file names no subsystems; reactions are grouped by the subsystem or pathway that their identifiers have in BiGG, VMH, KEGG or MetaCyc, so a group may be only a fragment of its pathway.

1. Aspartate kinase (ASPK), EC 2.7.2.4
   L-Aspartate + ATP ⇌ 4-Phospho-L-aspartate + ADP  (cytosol)
   Genes: WP_091508324.1

2. Aspartate-semialdehyde dehydrogenase (ASAD), EC 1.2.1.11
   L-Aspartate 4-semialdehyde + NADP+ + Phosphate ⇌ 4-Phospho-L-aspartate + H+ + NADPH  (cytosol)
   Genes: WP_091508325.1

3. L-allo-threonine dehydrogenase (ATHRDHr), EC 1.1.1.381
   L-Allo-threonine + NADP+ ⇌ L-2-Amino-3-oxobutanoate + H+ + NADPH  (cytosol)
   Genes: WP_091516217.1

4. Homoserine dehydrogenase (NADPH) (HSDy), EC 1.1.1.3
   L-Homoserine + NADP+ ⇌ L-Aspartate 4-semialdehyde + H+ + NADPH  (cytosol)
   Genes: WP_091514092.1

5. Dihydrodipicolinate synthase (DHDPS)
   L-Aspartate 4-semialdehyde + Pyruvate → 2,3-Dihydrodipicolinate + H+ + 2 H2O  (cytosol)
   Genes: WP_091505239.1 or WP_091506394.1 or WP_091516440.1 or WP_091517149.1

6. Dihydrodipicolinate reductase (NADPH) (DHDPRy), EC 1.3.1.26
   2,3-Dihydrodipicolinate + H+ + NADPH → NADP+ + 2,3,4,5-Tetrahydrodipicolinate  (cytosol)
   Genes: WP_091515957.1

7. Tetrahydrodipicolinate succinylase (THDPS), EC 2.3.1.117
   H2O + Succinyl-CoA + 2,3,4,5-Tetrahydrodipicolinate → CoA + N-Succinyl-2-L-amino-6-oxoheptanedioate  (cytosol)
   Genes: WP_091505126.1 or WP_091509023.1 or WP_091512011.1

8. Succinyldiaminopimelate transaminase (SDPTA), EC 2.6.1.17
   2-Oxoglutarate + N-Succinyl-LL-2,6-diaminoheptanedioate ⇌ L-Glutamate + N-Succinyl-2-L-amino-6-oxoheptanedioate  (cytosol)
   Genes: WP_091508960.1

9. Homoserine kinase (HSK), EC 2.7.1.39
   ATP + L-Homoserine → ADP + H+ + O-Phospho-L-homoserine  (cytosol)
   Genes: WP_091513943.1

10. Threonine synthase (THRS), EC 4.2.3.1
   H2O + O-Phospho-L-homoserine → Phosphate + L-Threonine  (cytosol)
   Genes: WP_091509020.1 or WP_091512605.1 or WP_091513946.1

11. Succinyl-diaminopimelate desuccinylase (SDPDS), EC 3.5.1.18
   H2O + N-Succinyl-LL-2,6-diaminoheptanedioate → LL-2,6-Diaminoheptanedioate + Succinate  (cytosol)
   Genes: WP_091511738.1 or WP_091515212.1

12. Diaminopimelate epimerase (DAPE), EC 5.1.1.7
   LL-2,6-Diaminoheptanedioate ⇌ Meso-2,6-Diaminoheptanedioate  (cytosol)
   Genes: WP_091512858.1

13. Diaminopimelate decarboxylase (DAPDC), EC 4.1.1.20
   Meso-2,6-Diaminoheptanedioate + H+ → CO2 + L-Lysine  (cytosol)
   Genes: WP_091505351.1 or WP_091513949.1

14. Lysine decarboxylase (LYSDC), EC 4.1.1.18
   H+ + L-Lysine → 1,5-Diaminopentane + CO2  (cytosol)
   Genes: WP_091512227.1

Genes: WP_091508325.1, WP_091508324.1, WP_091516217.1, WP_091505351.1, WP_091513949.1, WP_091512858.1, WP_091515957.1, WP_091505239.1, WP_091506394.1, WP_091516440.1, WP_091517149.1, WP_091514092.1, WP_091513943.1, WP_091512227.1, WP_091511738.1, WP_091515212.1, WP_091508960.1, WP_091505126.1, WP_091509023.1, WP_091512011.1, WP_091509020.1, WP_091512605.1, WP_091513946.1